Carbon fixation in photosynthetic organisms - Thermohahella caldifontis
KEGG pathway tcd00710
Organism: Thermohahella caldifontis (Prokaryotes > Bacteria > other Gammaproteobacteria > Thermohahella)
Projected from a reference pathway through KEGG orthologs, so not all of it need apply to this organism.
Only part of this genome's gene assignments is listed here.
Class: Metabolism > Energy metabolism

CAM (Crassulacean acid metabolism), dark (module M00168, complete in this genome)
1) Phosphoenolpyruvate + CO2 => Oxaloacetate. Orthophosphate + Oxaloacetate <=> H2O + Phosphoenolpyruvate + CO2 (R00345, EC 4.1.1.31). Catalysed by phosphoenolpyruvate carboxylase: ppc (AAIA72_07510).
2) Oxaloacetate => (S)-Malate. (S)-Malate + NAD+ <=> Oxaloacetate + NADH + H+ (R00342, EC 1.1.1.37). Catalysed by malate dehydrogenase: AAIA72_13305.

Reductive pentose phosphate cycle (Calvin cycle) (module M00165, partly present)
1) CO2 + D-Ribulose 1,5-bisphosphate => 3-Phospho-D-glycerate. Reaction R00024.
2) 3-Phospho-D-glycerate => 3-Phospho-D-glyceroyl phosphate. Reaction R01512.
3) 3-Phospho-D-glyceroyl phosphate => D-Glyceraldehyde 3-phosphate. D-Glyceraldehyde 3-phosphate + Orthophosphate + NAD+ <=> 3-Phospho-D-glyceroyl phosphate + NADH + H+ (R01061, EC 1.2.1.12). Catalysed by glyceraldehyde 3-phosphate dehydrogenase (phosphorylating): AAIA72_04785.
4) D-Glyceraldehyde 3-phosphate <=> Glycerone phosphate (R01015, EC 5.3.1.1). Catalysed by triosephosphate isomerase (TIM): tpiA (AAIA72_16000).
5) D-Glyceraldehyde 3-phosphate + Glycerone phosphate => D-Fructose 1,6-bisphosphate. D-Fructose 1,6-bisphosphate <=> Glycerone phosphate + D-Glyceraldehyde 3-phosphate (R01068, EC 4.1.2.13). Catalysed by fructose-bisphosphate aldolase, class II: fba (AAIA72_08305).
6) D-Fructose 1,6-bisphosphate => D-Fructose 6-phosphate. Reaction R00762.
7) D-Fructose 6-phosphate + D-Glyceraldehyde 3-phosphate <=> D-Erythrose 4-phosphate + D-Xylulose 5-phosphate (R01067, EC 2.2.1.1). Catalysed by transketolase: tkt (AAIA72_08320).
8) D-Erythrose 4-phosphate + Glycerone phosphate => Sedoheptulose 1,7-bisphosphate. Sedoheptulose 1,7-bisphosphate <=> Glycerone phosphate + D-Erythrose 4-phosphate (R01829, EC 4.1.2.13). Catalysed by fructose-bisphosphate aldolase, class II: fba.
9) From the product of step 7: D-Erythrose 4-phosphate + D-Fructose 6-phosphate => Sedoheptulose 7-phosphate + D-Glyceraldehyde 3-phosphate. Sedoheptulose 7-phosphate + D-Glyceraldehyde 3-phosphate <=> D-Erythrose 4-phosphate + D-Fructose 6-phosphate (R08575, EC 2.2.1.2). Catalysed by transaldolase: tal (AAIA72_02475).
10) From the product of step 8: Sedoheptulose 1,7-bisphosphate => Sedoheptulose 7-phosphate. Reaction R01845.
11) Sedoheptulose 7-phosphate + D-Glyceraldehyde 3-phosphate <=> D-Ribose 5-phosphate + D-Xylulose 5-phosphate (R01641, EC 2.2.1.1). Catalysed by transketolase: tkt.
12) D-Ribose 5-phosphate <=> D-Ribulose 5-phosphate (R01056, EC 5.3.1.6). Catalysed by ribose 5-phosphate isomerase A: rpiA (AAIA72_15435).
13) From the product of step 11: D-Xylulose 5-phosphate => D-Ribulose 5-phosphate. D-Ribulose 5-phosphate <=> D-Xylulose 5-phosphate (R01529, EC 5.1.3.1). Catalysed by ribulose-phosphate 3-epimerase: rpe (AAIA72_14480).
14) D-Ribulose 5-phosphate => D-Ribulose 1,5-bisphosphate. Reaction R01523.

Further reactions
  Oxaloacetate => Phosphoenolpyruvate. ATP + Oxaloacetate <=> ADP + Phosphoenolpyruvate + CO2 (R00341, EC 4.1.1.49). Catalysed by phosphoenolpyruvate carboxykinase (ATP): pckA (AAIA72_11675), AAIA72_13225.

Modules complete in this genome
  CAM (Crassulacean acid metabolism), dark (M00168)
